Fatty acid biosynthesis in Nocardioides zeae

Class: Lipid metabolism. Proteins placed by automatic annotation (unreviewed entries).

Member: beta-ketoacyl-[acyl-carrier-protein] synthase III (EC 2.3.1.180). Genes: fabH (G3T38_01215, A0A6P0HF39)
  malonyl-[ACP] + acetyl-CoA + H(+) = 3-oxobutanoyl-[ACP] + CO2 + CoA [RHEA:12080]
Member: 3-oxoacyl-[acyl-carrier-protein] reductase (EC 1.1.1.100). Genes: fabG (G3T38_08715, A0A6P0HHY5)
  a (3R)-hydroxyacyl-[ACP] + NADP(+) = a 3-oxoacyl-[ACP] + NADPH + H(+) [RHEA:17397]
Other members. Genes: acpP (G3T38_01210, A0A6P0HDI8)
